Ribosome - Aristophania vespae
KEGG pathway bomb03010
Organism: Aristophania vespae (Prokaryotes > Bacteria > Alphaproteobacteria > Aristophania)
Projected from a reference pathway through KEGG orthologs, so not all of it need apply to this organism.
Class: Genetic Information Processing > Translation

Genes
* GT348_00170: 16S ribosomal RNA [K01977]
* GT348_00535: 16S ribosomal RNA [K01977]
* GT348_00920: 16S ribosomal RNA [K01977]
* GT348_05570: 16S ribosomal RNA [K01977]
* GT348_08825: 16S ribosomal RNA [K01977]
* GT348_00185: 23S ribosomal RNA [K01980]
* GT348_00550: 23S ribosomal RNA [K01980]
* GT348_00935: 23S ribosomal RNA [K01980]
* GT348_05555: 23S ribosomal RNA [K01980]
* GT348_08840: 23S ribosomal RNA [K01980]
* rrf (GT348_00190): 5S ribosomal RNA [K01985]
* rrf (GT348_00555): 5S ribosomal RNA [K01985]
* rrf (GT348_00940): 5S ribosomal RNA [K01985]
* rrf (GT348_05550): 5S ribosomal RNA [K01985]
* rpsA (GT348_01030): 30S ribosomal protein S1 [K02945]
* rpsB (GT348_03355): 30S ribosomal protein S2 [K02967]
* rpsC (GT348_06265): 30S ribosomal protein S3 [K02982]
* rpsD (GT348_02620): 30S ribosomal protein S4 [K02986]
* rpsE (GT348_06210): 30S ribosomal protein S5 [K02988]
* rpsF (GT348_05980): 30S ribosomal protein S6 [K02990]
* rpsG (GT348_06310): 30S ribosomal protein S7 [K02992]
* rpsH (GT348_06225): 30S ribosomal protein S8 [K02994]
* rpsI (GT348_01210): 30S ribosomal protein S9 [K02996]
* rpsJ (GT348_06300): 30S ribosomal protein S10 [K02946]
* rpsK (GT348_06180): 30S ribosomal protein S11 [K02948]
* GT348_06315: 30S ribosomal protein S12 [K02950]
* rpsM (GT348_06185): 30S ribosomal protein S13 [K02952]
* rpsN (GT348_06230): 30S ribosomal protein S14 [K02954]
* rpsO (GT348_01750): 30S ribosomal protein S15 [K02956]
* rpsP (GT348_05500): 30S ribosomal protein S16 [K02959]
* rpsQ (GT348_06250): 30S ribosomal protein S17 [K02961]
* rpsR (GT348_05975): 30S ribosomal protein S18 [K02963]
* rpsS (GT348_06275): 30S ribosomal protein S19 [K02965]
* rpsT (GT348_04185): 30S ribosomal protein S20 [K02968]
* rpsU (GT348_05130): 30S ribosomal protein S21 [K02970]
* rplA (GT348_06340): 50S ribosomal protein L1 [K02863]
* rplB (GT348_06280): 50S ribosomal protein L2 [K02886]
* rplC (GT348_06295): 50S ribosomal protein L3 [K02906]
* rplD (GT348_06290): 50S ribosomal protein L4 [K02926]
* rplE (GT348_06235): 50S ribosomal protein L5 [K02931]
* rplF (GT348_06220): 50S ribosomal protein L6 [K02933]
* rplI (GT348_05970): 50S ribosomal protein L9 [K02939]
* rplJ (GT348_06335): 50S ribosomal protein L10 [K02864]
* rplK (GT348_06345): 50S ribosomal protein L11 [K02867]
* rplL (GT348_06330): 50S ribosomal protein L7/L12 [K02935]
* rplM (GT348_01205): 50S ribosomal protein L13 [K02871]
* rplN (GT348_06245): 50S ribosomal protein L14 [K02874]
* GT348_06200: 50S ribosomal protein L15 [K02876]
* rplP (GT348_06260): 50S ribosomal protein L16 [K02878]
* rplQ (GT348_06170): 50S ribosomal protein L17 [K02879]
* rplR (GT348_06215): 50S ribosomal protein L18 [K02881]
* rplS (GT348_05485): 50S ribosomal protein L19 [K02884]
* rplT (GT348_05725): 50S ribosomal protein L20 [K02887]
* rplU (GT348_05185): 50S ribosomal protein L21 [K02888]
* rplV (GT348_06270): 50S ribosomal protein L22 [K02890]
* GT348_06285: 50S ribosomal protein L23 [K02892]
* rplX (GT348_06240): 50S ribosomal protein L24 [K02895]
* GT348_00115: 50S ribosomal protein L25/general stress protein Ctc [K02897]
* rpmA (GT348_05190): 50S ribosomal protein L27 [K02899]
* rpmB (GT348_05065): 50S ribosomal protein L28 [K02902]
* rpmC (GT348_06255): 50S ribosomal protein L29 [K02904]
* rpmD (GT348_06205): 50S ribosomal protein L30 [K02907]
* rpmE (GT348_03975): 50S ribosomal protein L31 [K02909]
* rpmF (GT348_05110): 50S ribosomal protein L32 [K02911]
* rpmG (GT348_03525): 50S ribosomal protein L33 [K02913]
* rpmH (GT348_02820): 50S ribosomal protein L34 [K02914]
* rpmI (GT348_05730): 50S ribosomal protein L35 [K02916]
* rpmJ (GT348_07510): 50S ribosomal protein L36 [K02919]
